Coenzyme metabolism > phylloquinone biosynthesis > 1,4-dihydroxy-2-naphthoyl-CoA thioesterase (MenH/DHNAT)
Actinidia chinensis, MapMan bin assignment (PLAZA 5.0)

Identifier: 7.14.6
Parent bin: Coenzyme metabolism > phylloquinone biosynthesis

Genes assigned to this bin (2):
- Actinidia24555
- Actinidia21905
